Organism: Brevundimonas intermedia. Proteins placed by automatic annotation (unreviewed entries).

Sub-pathway: CoA from (R)-pantothenate
Step 1 of 5: pantothenate kinase (EC 2.7.1.33). Genes: coaX (EGY25_15415, A0A4Y9RT13)
  (R)-pantothenate + ATP = (R)-4'-phosphopantothenate + ADP + H(+) [RHEA:16373]
Step 3 of 5: phosphopantothenoylcysteine decarboxylase (EC 4.1.1.36); phosphopantothenate--cysteine ligase (CTP) (EC 6.3.2.5). Genes: coaBC (EGY25_06850, A0A4Y9RRT2)
  N-[(R)-4-phosphopantothenoyl]-L-cysteine + H(+) = (R)-4'-phosphopantetheine + CO2 [RHEA:16793]
  (R)-4'-phosphopantothenate + L-cysteine + CTP = N-[(R)-4-phosphopantothenoyl]-L-cysteine + CMP + diphosphate + H(+) [RHEA:19397]
Step 4 of 5: pantetheine-phosphate adenylyltransferase (EC 2.7.7.3). Genes: coaD (EGY25_01010, A0A4Y9S1N2)
  (R)-4'-phosphopantetheine + ATP + H(+) = 3'-dephospho-CoA + diphosphate [RHEA:19801]
Step 5 of 5: dephospho-CoA kinase (EC 2.7.1.24). Genes: coaE (EGY25_07060, A0A4Y9RSG3)
  3'-dephospho-CoA + ATP = ADP + CoA + H(+) [RHEA:18245]

Pathway: coenzyme A biosynthesis (cofactor biosynthesis) in Brevundimonas intermedia.
